Pathway: Nucleotide excision repair - Rhodocyclaceae bacterium Thauera-like
KEGG pathway rbh03420
Organism: Rhodocyclaceae bacterium Thauera-like (Prokaryotes > Bacteria > Betaproteobacteria > unclassified Rhodocyclaceae)
Projected from a reference pathway through KEGG orthologs, so not all of it need apply to this organism.
Class: Genetic Information Processing > Replication and repair

Nucleotide excision repair (NER) is a mechanism to recognize and repair bulky DNA damage caused by compounds, environmental carcinogens, and exposure to UV-light. In humans hereditary defects in the NER pathway are linked to at least three diseases: xeroderma pigmentosum (XP), Cockayne syndrome (CS), and trichothiodystrophy (TTD). The repair of damaged DNA involves at least 30 polypeptides within two different sub-pathways of NER known as transcription-coupled repair (TCR-NER) and global genome repair (GGR-NER). TCR refers to the expedited repair of lesions located in the actively transcribed strand of genes by RNA polymerase II (RNAP II). In GGR-NER the first step of damage recognition involves XPC-hHR23B complex together with XPE complex (in prokaryotes, uvrAB complex). The following steps of GGR-NER and TCR-NER are similar.

Genes:
  B4966_06920: transcription-repair coupling factor [K03723; EC 5.6.2.4]
  B4966_02395: excinuclease ABC subunit A [K03701]
  B4966_00080: excinuclease ABC subunit A [K03701]
  B4966_05815: excinuclease ABC subunit B [K03702]
  B4966_05975: excinuclease ABC subunit C [K03703]
  B4966_11080: DNA helicase II [K03657; EC 5.6.2.4]
  B4966_01830: DNA polymerase I [K02335; EC 2.7.7.7]
  ligA (B4966_07495): DNA ligase (NAD(+)) LigA [K01972; EC 6.5.1.2]
